Organism: Allium sativum
Source: MapMan bin assignment (PLAZA 5.0)

Subgroup 1 (1):
Asa6G02773

Subgroup 2 (7):
Asa1G01871, Asa1G01872, Asa6G04388, Asa8G04435, Asa8G04437, Asa8G04438, Asa8G04643

Subgroup 3 (3):
Asa2G01682 Asa2G03197 Asa7G07347

MapMan bin: Protein homeostasis > autophagy > phagophore expansion > ATG8-binding cargo receptor activities
Identifier: 19.3.3.1
Parent bin: Protein homeostasis > autophagy > phagophore expansion
Child terms with annotated genes: Protein homeostasis > autophagy > phagophore expansion > ATG8-binding cargo receptor activities > cargo receptor protein (ATI1/2) (1); Protein homeostasis > autophagy > phagophore expansion > ATG8-binding cargo receptor activities > cargo receptor protein (NBR1) (7); Protein homeostasis > autophagy > phagophore expansion > ATG8-binding cargo receptor activities > cargo receptor protein (PUX7/8/9/13) (3)
